Pentose phosphate pathway in Enterobacter wuhouensis
Subsystem of 2529381.3 (emmamglass/ProbioticsAndWomensHealth), a genome-scale metabolic model of Enterobacter wuhouensis. It holds 26 reactions and 54 genes.
The model file names no subsystems; reactions are grouped by the subsystem or pathway that their identifiers have in BiGG, VMH, KEGG or MetaCyc, so a group may be only a fragment of its pathway.
Gene identifiers with a prefix, such as lne:FZC33_09500, appear to be sequence matches in KEGG and can belong to other species.

1. Ribokinase (rxn33469_c), EC 2.7.1.15
   D-Ribose + ATP ⇌ ribose-5-phosphate + ADP + H+  (cytosol)
   Genes: lne:FZC33_09500 or dzc:W909_18640 or thq:T2812B_09120 or sera:Ser39006_001455 or efe:EFER_0074 or amq:AMETH_1761 or vga:BSQ33_03655 or eau:DI57_18670 or rah:Rahaq_3574 or mbj:KQ51_01759

2. 5-phosphoribose isomerase (rxn38284_c), EC 5.3.1.6
   ribose-5-phosphate ⇌ D-Ribulose5-phosphate  (cytosol)
   Genes: sde:Sde_0612 or ecan:CWI88_04010 or pcay:FRD00_24375 or seh:SeHA_C3259 or hor:Hore_17930

3. Phosphogluconate Dehydrogenase (Decarboxylating) (rxn38009_c), EC 1.1.1.351, 1.1.1.44
   6-Phospho-D-gluconate + NADP ⇌ NADPH + CO2 + D-Ribulose5-phosphate  (cytosol)
   Genes: mkr:MKOR_00050 or ecan:CWI88_07935

4. Erythrose-4-Phosphate Epimerase (rxn28146_c), EC 5.1.3.1
   D-Ribulose5-phosphate ⇌ D-Xylulose5-phosphate  (cytosol)
   Genes: enc:ECL_04748 or seh:SeHA_C3254

5. Transketolase (rxn34273_c), EC 2.2.1.1
   alpha-D-Ribose 5-phosphate + D-Xylulose5-phosphate ⇌ Glyceraldehyde3-phosphate + Sedoheptulose7-phosphate  (cytosol)
   Genes: ern:BFV67_18155 or ern:BFV67_15395 or lni:CWR52_18855 or apv:Apar_0129 or echg:FY206_17215

6. 2-Deoxy-D-Ribose-5-Phosphate Acetaldehyde-Lyase (D-Glyceraldehyde-3-Phosphate-Forming) (rxn00784_c), EC 4.1.2.4
   deoxyribose-5-phosphate ⇌ Acetaldehyde + Glyceraldehyde3-phosphate  (cytosol)
   Genes: tid:Thein_0176 or ecle:ECNIH2_04110

7. Transaldolase (rxn33318_c), EC 2.2.1.2
   Sedoheptulose7-phosphate + Glyceraldehyde3-phosphate ⇌ D-fructose-6-phosphate + D-Erythrose4-phosphate  (cytosol)
   Genes: cthm:CFE_0318 or eau:DI57_15225 or enl:A3UG_16550 or mhd:Marky_1231

8. D-Fructose 6-phosphate:D-glyceraldehyde-3-phosphate glycolaldehyde transferase (rxn27536_c), EC 2.2.1.1
   D-Xylulose5-phosphate + D-Erythrose4-phosphate ⇌ Glyceraldehyde3-phosphate + 6-O-phosphonato-beta-D-fructofuranose  (cytosol)
   Genes: ern:BFV67_18155 or ern:BFV67_15395 or lni:CWR52_18855 or apv:Apar_0129 or echg:FY206_17215

9. 2-Dehydro-3-Deoxy-D-Gluconate-6-Phosphate D-Glyceraldehyde-3-Phosphate-Lyase (rxn03884_c), EC 4.1.2.-, 4.1.2.14
   2-Keto-3-deoxy-6-phosphogluconate ⇌ Pyruvate + Glyceraldehyde3-phosphate  (cytosol)
   Genes: str:Sterm_3865 or eclz:LI64_13015

10. D-Arabino-Hex-3-Ulose-6-Phosphate Isomerase (rxn16622_c), EC 5.3.1.27
   D-arabino-6-Phospho-hex-3-ulose ⇌ 6-O-phosphonato-beta-D-fructofuranose  (cytosol)
   Genes: seh:SeHA_C3252

11. 5-phosphoribose pyrophosphorylase (rxn38273_c), EC 2.7.6.1
   ATP + ribose-5-phosphate ⇌ AMP + H+ + PRPP  (cytosol)
   Genes: enc:ECL_01593

12. ATP:ribose-1,5-bisphosphate phosphotransferase (rxn04651_c), EC 2.7.4.23
   Ribose 1,5-bisphosphate + ATP + H+ ⇌ ADP + PRPP  (cytosol)
   Genes: ebg:FAI37_04860

13. D-glucose:ubiquinone oxidoreductase (rxn15633_c), EC 1.1.5.2
   ALPHA-D-GLUCOSE + Q ⇌ Gluconolactone + QH2  (cytosol)
   Genes: hma:pNG7073 or enx:NI40_003690

14. beta-D-Glucose:NADP+ 1-oxoreductase (rxn01109_c), EC 1.1.1.119, 1.1.1.47
   NADP + beta-D-Glucose ⇌ NADPH + H+ + Gluconolactone  (cytosol)
   Genes: mcg:GL4_3181

15. beta-D-Glucose:NAD+ 1-oxoreductase (rxn01108_c), EC 1.1.1.118, 1.1.1.47
   NAD + beta-D-Glucose ⇌ NADH + H+ + Gluconolactone  (cytosol)
   Genes: mcg:GL4_3181

16. D-Glucono-1,5-lactone lactonohydrolase (rxn01107_c), EC 3.1.1.17
   H2O + Gluconolactone ⇌ GLCN + H+  (cytosol)
   Genes: mut:GVT53_12970

17. D-Gluconate:Nadp+ 2-Oxidoreductase (rxn01277_c), EC 1.1.1.215
   NADP + GLCN ⇌ 2-Dehydro-D-gluconate + NADPH + H+  (cytosol)
   Genes: ekb:BFV64_00785

18. Gluconokinase (rxn34226_c), EC 2.7.1.12
   ATP + GLCN ⇌ ADP + H+ + 6-Phospho-D-gluconate  (cytosol)
   Genes: eas:Entas_4135

19. 6-Phosphogluconolactonase (rxn19018_c), EC 3.1.1.31
   6-phospho-D-glucono-1-5-lactone + H2O ⇌ H+ + 6-Phospho-D-gluconate  (cytosol)
   Genes: lni:CWR52_05640 or eau:DI57_16145

20. 6-Phospho-D-gluconate hydro-lyase(2-dehydro-3-deoxy-6-phospho-D-gluconate-forming) (rxn15296_c), EC 4.2.1.12
   6-Phospho-D-gluconate → H2O + 2-Dehydro-3-deoxy-D-galactonate 6-phosphate  (cytosol)
   Genes: eas:Entas_2558

21. ATP:2-dehydro-3-deoxy-D-gluconate 6-phosphotransferase (rxn15220_c), EC 2.7.1.45
   ATP + 2-keto-3-deoxygluconate ⇌ 2-Dehydro-3-deoxy-D-galactonate 6-phosphate + ADP + H+  (cytosol)
   Genes: ecli:ECNIH5_01280 or llp:GH975_03455 or eas:Entas_4206 or pse:NH8B_4087

22. ATP:(R)-glycerate 2-phosphotransferase (rxn27876_c), EC 2.7.1.-, 2.7.1.165, 2.7.1.31
   Glycerate + ATP ⇌ 2-Phospho-D-glycerate + ADP + H+  (cytosol)
   Genes: eau:DI57_01375 or ecan:CWI88_02820

23. Phosphoglucomutase (rxn34262_c), EC 5.4.2.2, 5.4.2.7
   Ribose 1-phosphate ⇌ alpha-D-Ribose 5-phosphate  (cytosol)
   Genes: stur:STURON_00823 or eclz:LI64_06635 or elg:BH714_17860

24. 2-Deoxy-D-ribose 1-phosphate 1,5-phosphomutase (rxn01986_c), EC 5.4.2.7
   deoxyribose-1-phosphate ⇌ deoxyribose-5-phosphate  (cytosol)
   Genes: elg:BH714_17860

25. Deoxyribokinase (rxn01987_c), EC 2.7.1.15
   deoxyribose-5-phosphate + ADP + H+ ⇌ Thyminose + ATP  (cytosol)
   Genes: lne:FZC33_09500 or dzc:W909_18640 or thq:T2812B_09120 or sera:Ser39006_001455 or efe:EFER_0074 or amq:AMETH_1761 or vga:BSQ33_03655 or eau:DI57_18670 or rah:Rahaq_3574 or mbj:KQ51_01759

26. 6-phosphoglucose dehydrogenase (rxn38115_c), EC 1.1.1.49
   NADP + beta-D-Glucose 6-phosphate ⇌ NADPH + H+ + 6-phospho-D-glucono-1-5-lactone  (cytosol)
   Genes: eau:DI57_05565

Genes: lne:FZC33_09500, dzc:W909_18640, thq:T2812B_09120, sera:Ser39006_001455, efe:EFER_0074, amq:AMETH_1761, vga:BSQ33_03655, eau:DI57_18670, rah:Rahaq_3574, mbj:KQ51_01759, tid:Thein_0176, ecle:ECNIH2_04110, hma:pNG7073, enx:NI40_003690, ebg:FAI37_04860, ecli:ECNIH5_01280, llp:GH975_03455, eas:Entas_4206, pse:NH8B_4087, sde:Sde_0612, ecan:CWI88_04010, pcay:FRD00_24375, seh:SeHA_C3259, hor:Hore_17930, eau:DI57_01375, ecan:CWI88_02820, cthm:CFE_0318, eau:DI57_15225, enl:A3UG_16550, mhd:Marky_1231, mcg:GL4_3181, mkr:MKOR_00050, ecan:CWI88_07935, seh:SeHA_C3252, ern:BFV67_18155, ern:BFV67_15395, lni:CWR52_18855, apv:Apar_0129, echg:FY206_17215, enc:ECL_01593, lni:CWR52_05640, eau:DI57_16145, stur:STURON_00823, eclz:LI64_06635, elg:BH714_17860, enc:ECL_04748, seh:SeHA_C3254, mut:GVT53_12970, ekb:BFV64_00785, eas:Entas_4135, eas:Entas_2558, str:Sterm_3865, eclz:LI64_13015, eau:DI57_05565